Organism: Sulfuricaulis limicola. Proteins placed by automatic annotation (unreviewed entries).

Member: glycine hydroxymethyltransferase (EC 2.1.2.1). Genes: glyA (SCL_1133, A0A1B4XF79)
  (6R)-5,10-methylene-5,6,7,8-tetrahydrofolate + glycine + H2O = (6S)-5,6,7,8-tetrahydrofolate + L-serine [RHEA:15481]
Member: methylenetetrahydrofolate reductase (NADH) (EC 1.5.1.54); methylenetetrahydrofolate reductase [NAD(P)H] (EC 1.5.1.20). Genes: SCL_0009 (A0A1B4XC33)
  (6S)-5-methyl-5,6,7,8-tetrahydrofolate + NAD(+) = (6R)-5,10-methylene-5,6,7,8-tetrahydrofolate + NADH + H(+) [RHEA:19821]
Member: methenyltetrahydrofolate cyclohydrolase (EC 3.5.4.9); methylenetetrahydrofolate dehydrogenase (NADP(+)) (EC 1.5.1.5). Genes: folD (SCL_1880, A0A1B4XH78)
  (6R)-5,10-methenyltetrahydrofolate + H2O = (6R)-10-formyltetrahydrofolate + H(+) [RHEA:23700]
  (6R)-5,10-methylene-5,6,7,8-tetrahydrofolate + NADP(+) = (6R)-5,10-methenyltetrahydrofolate + NADPH [RHEA:22812]

Pathway: tetrahydrofolate interconversion (one-carbon metabolism) in Sulfuricaulis limicola.
